L-arginine biosynthesis in Paludibacter propionicigenes WB4

Class: Amino-acid biosynthesis. Proteins placed by automatic annotation (unreviewed entries).

Sub-pathway: N(2)-acetyl-L-ornithine from L-glutamate
Step 2 of 4: acetylglutamate kinase (EC 2.7.2.8). Genes: argB (Palpr_1695, E4T541)
  N-acetyl-L-glutamate + ATP = N-acetyl-L-glutamyl 5-phosphate + ADP [RHEA:14629]
Step 3 of 4: N-acetyl-gamma-glutamyl-phosphate reductase (EC 1.2.1.38). Genes: argC (Palpr_1989, E4T5Y2)
  N-acetyl-L-glutamate 5-semialdehyde + phosphate + NADP(+) = N-acetyl-L-glutamyl 5-phosphate + NADPH + H(+) [RHEA:21588]

Sub-pathway: carbamoyl phosphate from bicarbonate
Step 1 of 1: carbamoyl-phosphate synthase (glutamine-hydrolyzing) (EC 6.3.5.5); carbamoyl-phosphate synthase (ammonia) (EC 6.3.4.16). Genes: carA (Palpr_0512, E4T1S7)
  hydrogencarbonate + L-glutamine + 2 ATP + H2O = carbamoyl phosphate + L-glutamate + 2 ADP + phosphate + 2 H(+) [RHEA:18633]
  hydrogencarbonate + NH4(+) + 2 ATP = carbamoyl phosphate + 2 ADP + phosphate + 2 H(+) [RHEA:18029]
  L-glutamine + H2O = L-glutamate + NH4(+) [RHEA:15889]

Sub-pathway: L-arginine from L-ornithine and carbamoyl phosphate
Step 3 of 3: argininosuccinate lyase (EC 4.3.2.1). Genes: argH (Palpr_1906, E4T5Q1)
  2-(N(omega)-L-arginino)succinate = fumarate + L-arginine [RHEA:24020]

Not placed at a step:
Member: N-succinylornithine carbamoyltransferase (EC 2.1.3.11). Genes: argF' (Palpr_1697, E4T543)
  N(2)-succinyl-L-ornithine + carbamoyl phosphate = N(2)-succinyl-L-citrulline + phosphate + H(+) [RHEA:25884]
Other members. Genes: argR (Palpr_1895, E4T5P0), Palpr_1897 (E4T5P2)
